Protoporphyrin-IX biosynthesis in Halovivax ruber XH-70

Class: Porphyrin-containing compound metabolism. Proteins placed by automatic annotation (unreviewed entries).

Sub-pathway: 5-aminolevulinate from L-glutamyl-tRNA(Glu)
Step 1 of 2: glutamyl-tRNA reductase (EC 1.2.1.70). Genes: hemA (Halru_2197, L0IDG2)
  (S)-4-amino-5-oxopentanoate + tRNA(Glu) + NADP(+) = L-glutamyl-tRNA(Glu) + NADPH + H(+) [RHEA:12344]
Step 2 of 2: glutamate-1-semialdehyde 2,1-aminomutase (EC 5.4.3.8). Genes: hemL (Halru_3081, L0II34)
  (S)-4-amino-5-oxopentanoate = 5-aminolevulinate [RHEA:14265]

Sub-pathway: coproporphyrinogen-III from 5-aminolevulinate
Step 1 of 4: porphobilinogen synthase (EC 4.2.1.24). Genes: Halru_3079 (L0IDK3)
  2 5-aminolevulinate = porphobilinogen + 2 H2O + H(+) [RHEA:24064]
Step 4 of 4: uroporphyrinogen decarboxylase (EC 4.1.1.37). Genes: hemE (Halru_2943, L0IF97)
  uroporphyrinogen III + 4 H(+) = coproporphyrinogen III + 4 CO2 [RHEA:19865]
